Organism: Ananas comosus
Source: MapMan bin assignment (PLAZA 5.0)

Recombinase (1):
- Aco004237

DMC1-recruitment protein (2):
- Aco018690
- Aco031436

RAD51c-XRCC3 accessory DSB repair heterodimer (2):
Aco015727, Aco012141

RPA presynaptic filament assembly factor complex (6):
Aco006355, Aco009249, Aco017615, Aco028454, LOC109708014, LOC109708802

HOP2-MND1 presynaptic filament stabilization complex (3):
- Aco016399
- Aco017111
- Aco024050

MapMan bin: Cell cycle organisation > mitosis and meiosis > meiotic recombination > DNA strand exchange
Identifier: 13.3.5.4
Parent bin: Cell cycle organisation > mitosis and meiosis > meiotic recombination
Child terms with annotated genes: Cell cycle organisation > mitosis and meiosis > meiotic recombination > DNA strand exchange > recombinase (DMC1) (1); Cell cycle organisation > mitosis and meiosis > meiotic recombination > DNA strand exchange > DMC1-recruitment protein (BRCA2) (2); Cell cycle organisation > mitosis and meiosis > meiotic recombination > DNA strand exchange > RAD51c-XRCC3 accessory DSB repair heterodimer (2); Cell cycle organisation > mitosis and meiosis > meiotic recombination > DNA strand exchange > RPA presynaptic filament assembly factor complex (6); Cell cycle organisation > mitosis and meiosis > meiotic recombination > DNA strand exchange > HOP2-MND1 presynaptic filament stabilization complex (3)
